A KEGG organism pathway
Organism: Candidatus Andeanibacterium colombiense (Prokaryotes > Bacteria > Alphaproteobacteria > Andeanibacterium)
Derived from the reference map by orthology, which does not show that the pathway is active here.

[Genes]
  P0Y56_11245: aminotransferase class I/II-fold pyridoxal phosphate-dependent enzyme [K00654; EC 2.3.1.50]
  hutH (P0Y56_15300): histidine ammonia-lyase [K01745; EC 4.3.1.3]

This pathway is Cornified envelope formation - Candidatus Andeanibacterium colombiense.
KEGG pathway acob04382
Class: Organismal Systems > Development and regeneration
